# Toluene degradation - Acinetobacter chinensis
KEGG pathway achi00623
Organism: Acinetobacter chinensis (Prokaryotes > Bacteria > other Gammaproteobacteria > Acinetobacter)
The steps and any description are KEGG's general ones. This genome's genes are matched to them by orthology.
Class: Metabolism > Xenobiotics biodegradation and metabolism

Reactions:
- Toluene => o-Cresol. Toluene + Oxygen + NADH + H+ <=> o-Cresol + NAD+ + H2O (R03560, EC 1.14.13.243). Catalysed by phenol/toluene 2-monooxygenase (NADH) P3/A3: CDG60_14310; phenol/toluene 2-monooxygenase (NADH) P1/A1: CDG60_14300; phenol/toluene 2-monooxygenase (NADH) P2/A2: CDG60_14305; phenol/toluene 2-monooxygenase (NADH) P4/A4: CDG60_14315; phenol/toluene 2-monooxygenase (NADH) P5/A5: CDG60_14320; phenol/toluene 2-monooxygenase (NADH) P0/A0: CDG60_14295.
- o-Cresol => 2,3-Dihydroxytoluene. o-Cresol + Oxygen + NADH + H+ <=> 2,3-Dihydroxytoluene + NAD+ + H2O (R03608, EC 1.14.13.243). Catalysed by phenol/toluene 2-monooxygenase (NADH) P3/A3: CDG60_14310; phenol/toluene 2-monooxygenase (NADH) P1/A1: CDG60_14300; phenol/toluene 2-monooxygenase (NADH) P2/A2: CDG60_14305; phenol/toluene 2-monooxygenase (NADH) P4/A4: CDG60_14315; phenol/toluene 2-monooxygenase (NADH) P5/A5: CDG60_14320; phenol/toluene 2-monooxygenase (NADH) P0/A0: CDG60_14295.
- 4-Methylcatechol => 3-Methyl-cis,cis-hexadienedioate. 4-Methylcatechol + Oxygen <=> 3-Methyl-cis,cis-hexadienedioate (R05299, EC 1.13.11.1). Catalysed by catechol 1,2-dioxygenase: catA (CDG60_14330).
- 3-Methyl-cis,cis-hexadienedioate => 4-Methylmuconolactone. 4-Methylmuconolactone <=> 3-Methyl-cis,cis-hexadienedioate (R05300, EC 5.5.1.1). Catalysed by muconate cycloisomerase: CDG60_14350.
- 3-Methyl-cis,cis-hexadienedioate <=> 3-Methylmuconolactone (R09229, EC 5.5.1.1). Catalysed by muconate cycloisomerase: CDG60_14350.
